# MAPK signaling pathway - fly - Xenopus tropicalis (tropical clawed frog)
KEGG pathway xtr04013
Organism: Xenopus tropicalis (tropical clawed frog) (Eukaryotes > Animals > Amphibians > Anura)
Genes are placed on KEGG's reference pathway by orthology. The organism may not use every step.
Class: Environmental Information Processing > Signal transduction

The mitogen-activated protein kinase (MAPK) signaling cascades that are highly conserved from yeast to mammals use protein phosphorylation to convey signals intracellularly, and play a crucial role in mitosis, apoptosis, motility and metabolism. In fruit fly, three major classes of MAPK pathways have been distinguished with little or no redundancy, including extracellular signal-regulated kinase (ERK) / Rolled, c-Jun N-terminal kinase (JNK) / Bsk, and p38 kinase. Signals from growth factors or mitogens are dominantly transduced by the ERK pathway, whereas the JNK and p38 pathways are activated mostly by environmental stresses. The MAPK signaling cascades are typically linked to regulation of gene expression, because transcription factors are often the targets of regulatory phosphorylation events.

Interactions and regulation (reference wiring, genes placed by orthology)
  Key: -> activation, -| inhibition, => induced expression, =| repressed expression, --- binding, -+- dissociation, ..> indirect effect, -/- lost interaction, ... state change.
  egfr -> shc1
  shc1 -> sos1/sos2
  sos1/sos2 -> kras/krasl
  kras/krasl -> braf
  braf --- ywhaz/ywhab/ywhaq
  braf phosphorylates map2k1
  map2k1 phosphorylates mapk1
  mapk1 -| cic; tle4/tle1/tle2; etv7/etv6 (phosphorylation)
  mapk1 phosphorylates ets1
  ets1 => prox1
  tle4/tle1/tle2 =| nr2e1
  cic =| nr2e1
  etv7/etv6 =| prox1
  rasa1 -| kras/krasl
  ros1 -> grb2; ptpn11b/ptpn11
  grb2 -> sos1/sos2
  ptpn11b/ptpn11 -> grb2
  spry2 -| grb2
  spry2 -> rasa3
  rasa3 -| kras/krasl
  ppp2ca/ppp2cb dephosphorylates ksr2 and braf
  ksr2 --- ywhaz/ywhab/ywhaq
  cnksr2/cnksr4 -> braf
  cnksr2/cnksr4 --- samd12/samd10/101731956 [SAMD10_12]
  ipo7 -> mapk1
  xpo1 -| etv7/etv6
  siah1 --- tbl1x/tbl1xr1
  siah1 -> ube2d4/ube2d3/ube2d1
  frk/101733045 [FRK] phosphorylates dok2
  src phosphorylates dok2
  tec phosphorylates dok2
  rreb1 -| jun
  jun => bmp4; pfn1/pfn4/pfn2; dusp10.2/dusp10
  dusp10.2/dusp10 -| mapk8/mapk10 (dephosphorylation)
  mapk8/mapk10 phosphorylates jun
  mapk8/mapk10 -| etv7/etv6 (phosphorylation)
  etv7/etv6 =| bmp4; pfn1/pfn4/pfn2; dusp10.2/dusp10
  rac1 -> tnik; map3k9
  tnik phosphorylates map3k9 and map3k7
  tnik --- traf6
  traf6 --- map3k7
  map3k7 phosphorylates map2k7 and map2k4
  map2k4 phosphorylates mapk8/mapk10
  map2k7 phosphorylates mapk8/mapk10
  map3k9 phosphorylates map2k7
  ppm1b -| map3k9; map3k7 (dephosphorylation)
  strn/strn3 --- mapk8/mapk10; map2k7; jun
  cyld/100488183 [CYLD]/100489307 [CYLD] -> traf6
  tab2 --- traf6; map3k7
  bmp4 -> bmpr1b
  bmpr1b ..> mapk11 group (mapk11, mapk13, mapk12 (provisional), mapk14, mapk12)
  mapk11 group phosphorylates atf2 and mef2a
  mapk11 group => tbx2 (indirect effect)
  atf2 => duox2/duox1
  mef2a => sod2

Genes
  ets1 (100170599): protein C-ets-1 [K02678]
  sos1 (100489960): son of sevenless homolog 1 [K03099]
  sos2 (100497015): son of sevenless homolog 2 [K03099]
  traf6 (493524): TNF receptor-associated factor 6 [K03175; EC 2.3.2.27]
  etv7 (101734178): uncharacterized protein LOC101734178 isoform X1 [K03211]
  etv6 (549634): transcription factor ETV6 [K03211]
  rasa1 (100135092): ras GTPase-activating protein 1 [K04352]
  egfr (100492965): epidermal growth factor receptor [K04361; EC 2.7.10.1]
  grb2 (493492): growth factor receptor-bound protein 2 [K04364]
  braf (779570): serine/threonine-protein kinase B-raf isoform X1 [K04365; EC 2.7.11.1]
  map2k1 (493420): dual specificity mitogen-activated protein kinase kinase 1 [K04368; EC 2.7.12.2]
  mapk1 (549881): mitogen-activated protein kinase 1 [K04371; EC 2.7.11.24]
  ppp2ca (394888): serine/threonine-protein phosphatase 2A catalytic subunit alpha isoform [K04382; EC 3.1.3.16]
  ppp2cb (448031): serine/threonine-protein phosphatase 2A catalytic subunit beta isoform [K04382; EC 3.1.3.16]
  rac1 (448118): ras-related C3 botulinum toxin substrate 1 [K04392]
  tab2 (100037849): TGF-beta-activated kinase 1 and MAP3K7-binding protein 2 [K04404]
  map3k9 (100488949): mitogen-activated protein kinase kinase kinase 9 isoform X1 [K04417; EC 2.7.11.25]
  map3k5 (100497692): mitogen-activated protein kinase kinase kinase 5 isoform X1 [K04426; EC 2.7.11.25]
  map3k7 (100101764): mitogen-activated protein kinase kinase kinase 7 [K04427; EC 2.7.11.25]
  map3k4 (100497217): mitogen-activated protein kinase kinase kinase 4 isoform X1 [K04428; EC 2.7.11.25]
  map2k4 (100135013): dual specificity mitogen-activated protein kinase kinase 4 [K04430; EC 2.7.12.2]
  map2k7 (613115): dual specificity mitogen-activated protein kinase kinase 7 [K04431; EC 2.7.12.2]
  mapk8 (100170194): mitogen-activated protein kinase 8 [K04440; EC 2.7.11.24]
  mapk10 (779515): mitogen-activated protein kinase 10 isoform 2 [K04440; EC 2.7.11.24]
  mapk11 (100101766): mitogen-activated protein kinase 11 [K04441; EC 2.7.11.24]
  mapk13 (100144715): mitogen-activated protein kinase 13 [K04441; EC 2.7.11.24]
  mapk12 (provisional) (100145045): mitogen-activated protein kinase 12 [K04441; EC 2.7.11.24]
  mapk14 (448296): mitogen-activated protein kinase 14 [K04441; EC 2.7.11.24]
  mapk12 (549834): mitogen-activated protein kinase 12 [K04441; EC 2.7.11.24]
  jun (100493911): transcription factor AP-1 [K04448]
  atf2 (100485532): cyclic AMP-dependent transcription factor ATF-2 isoform X2 [K04450]
  ppm1b (493392): protein phosphatase 1B [K04461; EC 3.1.3.16]
  tle4 (100101787): groucho [K04497]
  tle1 (100101799): groucho [K04497]
  tle2 (548559): groucho [K04497]
  siah1 (548553): E3 ubiquitin-protein ligase SIAH1 [K04506; EC 2.3.2.27]
  tbl1x (100145441): F-box-like/WD repeat-containing protein TBL1X [K04508]
  tbl1xr1 (550028): F-box-like/WD repeat-containing protein TBL1XR1 [K04508]
  sod2 (448200): superoxide dismutase [Mn], mitochondrial [K04564; EC 1.15.1.1]
  bmp4 (549788): bone morphogenetic protein 4 precursor [K04662]
  ros1 (101733913): LOW QUALITY PROTEIN: proto-oncogene tyrosine-protein kinase ROS [K05088; EC 2.7.10.1]
  src (496893): proto-oncogene tyrosine-protein kinase Src [K05704; EC 2.7.10.2]
  pfn1 (100170559): profilin 1 [K05759]
  pfn4 (100495970): profilin-4 [K05759]
  pfn2 (548852): profilin-2 [K05759]
  shc1 (116406911): SHC-transforming protein 1 isoform X1 [K06279]
  ube2d4 (100497147): ubiquitin-conjugating enzyme E2 D4 isoform X2 [K06689; EC 2.3.2.23]
  ube2d3 (548818): ubiquitin-conjugating enzyme E2 D3 [K06689; EC 2.3.2.23]
  ube2d1 (780353): ubiquitin-conjugating enzyme E2 D1 [K06689; EC 2.3.2.23]
  ptpn11b (548434): protein tyrosine phosphatase, non-receptor type 11, b [K07293; EC 3.1.3.48]
  ptpn11 (549586): tyrosine-protein phosphatase non-receptor type 11 [K07293; EC 3.1.3.48]
  tec (100491653): tyrosine-protein kinase Tec isoform X2 [K07364; EC 2.7.10.2]
  kras (100485959): GTPase KRas isoform X2 [K07827]
  krasl (493396): Kirsten rat sarcoma viral oncogene homolog [K07827]
  nr2e1 (100491500): nuclear receptor subfamily 2 group E member 1 [K08545]
  cyld (100144739): ubiquitin carboxyl-terminal hydrolase CYLD [K08601; EC 3.4.19.12]
  100488183: ubiquitin carboxyl-terminal hydrolase CYLD [K08601; EC 3.4.19.12]
  100489307: ubiquitin carboxyl-terminal hydrolase CYLD isoform X1 [K08601; EC 3.4.19.12]
  tnik (100493253): TRAF2 and NCK-interacting protein kinase isoform X1 [K08840; EC 2.7.11.1]
  frk (100488362): tyrosine-protein kinase FRK [K08892; EC 2.7.10.2]
  101733045: tyrosine-protein kinase SRK2-like isoform X1 [K08892; EC 2.7.10.2]
  mef2a (100216045): myocyte-specific enhancer factor 2A [K09260]
  tbx2 (619588): T-box transcription factor TBX2 [K10176]
  rasa3 (100144662): Ras GTPase-activating protein 3 [K12380]
  duox2 (100486050): dual oxidase 2 [K13411; EC 1.6.3.1, 1.11.1.-]
  duox1 (100486194): dual oxidase 1 [K13411; EC 1.6.3.1, 1.11.1.-]
  bmpr1b (780089): bone morphogenetic protein receptor type-1B precursor [K13578; EC 2.7.11.30]
  xpo1 (100380168): exportin-1 [K14290]
  ywhaz (394780): 14-3-3 protein zeta [K16197]
  ywhab (496529): 14-3-3 protein beta/alpha [K16197]
  ywhaq (594958): 14-3-3 protein theta [K16197]
  spry2 (449471): protein sprouty homolog 2 [K17383]
  cnksr2 (100101685): connector enhancer of kinase suppressor of ras 2 [K17536]
  cnksr4 (100488567): connector enhancer of kinase suppressor of ras 2 [K17536]
  strn (100216217): striatin [K17608]
  strn3 (779917): striatin-3 [K17608]
  ksr2 (100498480): kinase suppressor of Ras 2 isoform X2 [K18529; EC 2.7.11.1]
  rreb1 (100038225): ras-responsive element-binding protein 1 isoform X1 [K20210]
  prox1 (100134995): prospero homeobox protein 1 isoform X2 [K20211]
  dusp10.2 (100493077): dual specificity protein phosphatase 5 [K20216; EC 3.1.3.16, 3.1.3.48]
  dusp10 (101731867): dual specificity protein phosphatase 10 [K20216; EC 3.1.3.16, 3.1.3.48]
  ipo7 (100101664): importin-7 [K20223]
  cic (100497168): protein capicua homolog isoform X3 [K20225]
  dok2 (100487659): docking protein 2 [K20234]
  samd12 (100489280): sterile alpha motif domain-containing protein 10/12 [K28209]
  101731956: sterile alpha motif domain-containing protein 10/12 [K28209]
  samd10 (116408031): sterile alpha motif domain-containing protein 10/12 [K28209]
